# Amino acid metabolism > biosynthesis > aspartate family > aspartate-derived amino acids > lysine > diaminopimelate decarboxylase

Organism: Schrenkiella parvula
Source: MapMan bin assignment (PLAZA 5.0)

Genes assigned to this bin (1):
- Sp6g31720

Identifier: 4.1.2.2.3.5
Parent bin: Amino acid metabolism > biosynthesis > aspartate family > aspartate-derived amino acids > lysine
